# Insect hormone biosynthesis - Macaca mulatta (rhesus monkey)
KEGG pathway mcc00981
Organism: Macaca mulatta (rhesus monkey) (Eukaryotes > Animals > Mammals > Primates)
Genes are placed on KEGG's reference pathway by orthology. The organism may not use every step.
Class: Metabolism > Metabolism of terpenoids and polyketides

Reactions:
- 2-trans,6-trans-Farnesal => Farnesoic acid. 2-trans,6-trans-Farnesal + NAD+ + H2O <=> Farnesoic acid + NADH + H+ (R08146, EC 1.2.1.3). Catalysed by aldehyde dehydrogenase (NAD+): ALDH3A2 (703661), ALDH2 (713451), ALDH1B1 (716092).
